Nucleotide interconversion in Pediococcus acidilactici ERR2221382
Subsystem of AGORA2 Pediococcus acidilactici ERR2221382, a genome-scale metabolic model of Pediococcus acidilactici ERR2221382, version 2.01. It holds 52 reactions and 30 genes.
Reactions are grouped by the subsystem they have in other AGORA2 strains.

1. Adenylate Kinase, EC 2.7.4.3
   AMP + ATP <=> 2 ADP  (cytoplasm)
   Genes: ERR2221382.contigs.RAST.CDS.1004

2. ADPribose Diphosphatase, EC 3.6.1.13
   ADPribose + H2O => AMP + 2 H+ + alpha-D-Ribose 5-phosphate  (cytoplasm)
   Genes: ERR2221382.contigs.RAST.CDS.170

3. 3, 5-Bisphosphate Nucleotidase, EC 3.1.3.7, 3.1.3.97
   H2O + adenosine 3,5-bismonophosphate(4-) => AMP + phosphate  (cytoplasm)

4. ATPcytidine 5-Phosphotransferase, EC 2.7.1.213, 2.7.1.48
   ATP + Cytidine => ADP + CMP + H+  (cytoplasm)
   Genes: ERR2221382.contigs.RAST.CDS.1272

5. cytidine kinase (GTP), EC 2.7.1.213, 2.7.1.48
   Cytidine + GTP => CMP + GDP + H+  (cytoplasm)
   Genes: ERR2221382.contigs.RAST.CDS.1272

6. Cytidylate Kinase (CMP), EC 2.7.4.14, 2.7.4.25
   ATP + CMP <=> ADP + CDP  (cytoplasm)
   Genes: ERR2221382.contigs.RAST.CDS.1568

7. Nucleoside-Diphosphate Kinase (ATP:CDP), EC 2.7.4.6
   ATP + CDP <=> ADP + CTP  (cytoplasm)
   Genes: ERR2221382.contigs.RAST.CDS.1538 or ERR2221382.contigs.RAST.CDS.316

8. ribonucleoside-triphosphate reductase (CTP), EC 1.17.4.2
   CTP + Reduced thioredoxin => dCTP + H2O + Oxidized thioredoxin  (cytoplasm)
   Genes: ERR2221382.contigs.RAST.CDS.577

9. Nucleoside-Diphosphate Kinase (ATP:dCDP), EC 2.7.4.6
   ATP + dCDP <=> ADP + dCTP  (cytoplasm)
   Genes: ERR2221382.contigs.RAST.CDS.316 or ERR2221382.contigs.RAST.CDS.1538

10. Ribonucleoside-Diphosphate Reductase (CDP), EC 1.17.4.1
   CDP + Reduced thioredoxin => dCDP + H2O + Oxidized thioredoxin  (cytoplasm)
   Genes: ERR2221382.contigs.RAST.CDS.705 and ERR2221382.contigs.RAST.CDS.924 and ERR2221382.contigs.RAST.CDS.925

11. Cytidylate Kinase (dCMP), EC 2.7.4.13, 2.7.4.14, 2.7.4.25
   ATP + dCMP <=> ADP + dCDP  (cytoplasm)
   Genes: ERR2221382.contigs.RAST.CDS.1568

12. Deoxyadenosine Deaminase, EC 3.5.4.4
   2-deoxyadenosine + H2O + H+ => Deoxyinosine + Ammonium  (cytoplasm)
   Genes: ERR2221382.contigs.RAST.CDS.458

13. Deoxyadenosine Kinase, EC 2.7.1.145, 2.7.1.74, 2.7.1.76
   ATP + 2-deoxyadenosine => ADP + dAMP(2-) + H+  (cytoplasm)
   Genes: (ERR2221382.contigs.RAST.CDS.614 or ERR2221382.contigs.RAST.CDS.971) and (ERR2221382.contigs.RAST.CDS.614 or ERR2221382.contigs.RAST.CDS.971)

14. ATP:AMP Phosphotransferase Ec:2.7.4.11
   ATP + dAMP(2-) <=> ADP + dADP  (cytoplasm)
   Genes: ERR2221382.contigs.RAST.CDS.1004

15. guanylate kinase (GMPdATP), EC 2.7.4.8
   dATP + GMP <=> dADP + GDP  (cytoplasm)
   Genes: ERR2221382.contigs.RAST.CDS.1311 or ERR2221382.contigs.RAST.CDS.464

16. Nucleoside-Diphosphate Kinase (ATP:dADP), EC 2.7.4.6
   ATP + dADP <=> ADP + dATP  (cytoplasm)
   Genes: ERR2221382.contigs.RAST.CDS.1538 or ERR2221382.contigs.RAST.CDS.316

17. Deoxyuridine Kinase (ATP:Deoxyuridine), EC 2.7.1.145, 2.7.1.21
   ATP + Deoxyuridine => ADP + dUMP + H+  (cytoplasm)
   Genes: ERR2221382.contigs.RAST.CDS.1088

18. Thymidylate Synthase, EC 2.1.1.45
   dUMP + 5,10-Methylenetetrahydrofolate => 7,8-Dihydrofolate + dTMP  (cytoplasm)
   Genes: ERR2221382.contigs.RAST.CDS.1558

19. DTMP Kinase, EC 2.7.4.12, 2.7.4.13, 2.7.4.9
   ATP + dTMP => ADP + dTDP  (cytoplasm)
   Genes: ERR2221382.contigs.RAST.CDS.933

20. Nucleoside-Diphosphate Kinase (ATP:dTDP), EC 2.7.4.6
   ATP + dTDP <=> ADP + dTTP  (cytoplasm)
   Genes: ERR2221382.contigs.RAST.CDS.316 or ERR2221382.contigs.RAST.CDS.1538

21. Deoxyuridine Phosphorylase, EC 2.4.2.1, 2.4.2.2, 2.4.2.3, 2.4.2.4
   Deoxyuridine + phosphate <=> 2-Deoxy-D-ribose 1-phosphate + uracil  (cytoplasm)
   Genes: ERR2221382.contigs.RAST.CDS.419 or ERR2221382.contigs.RAST.CDS.423

22. Guanosine ribohydrolase, EC 3.2.2.1
   Guanosine + H2O => Guanine + D-ribose  (cytoplasm)
   Genes: ERR2221382.contigs.RAST.CDS.1829 or ERR2221382.contigs.RAST.CDS.978 or ERR2221382.contigs.RAST.CDS.676

23. Inosine hydrolase, EC 3.2.2.8
   H2O + Inosine => Hypoxanthine + D-ribose  (cytoplasm)
   Genes: ERR2221382.contigs.RAST.CDS.978 or ERR2221382.contigs.RAST.CDS.1829 or ERR2221382.contigs.RAST.CDS.676

24. Nucleoside-Diphosphate Kinase (ATP:GDP), EC 2.7.4.6
   ATP + GDP <=> ADP + GTP  (cytoplasm)
   Genes: ERR2221382.contigs.RAST.CDS.316 or ERR2221382.contigs.RAST.CDS.1538

25. Nucleoside-Diphosphate Kinase (ATP:UDP), EC 2.7.4.6
   ATP + UDP <=> ADP + UTP  (cytoplasm)
   Genes: ERR2221382.contigs.RAST.CDS.316 or ERR2221382.contigs.RAST.CDS.1538

26. CTP Synthase (NH3), EC 6.3.4.2
   ATP + Ammonium + UTP => ADP + CTP + 2 H+ + phosphate  (cytoplasm)
   Genes: ERR2221382.contigs.RAST.CDS.235

27. UTPcytidine 5-phosphotransferase, EC 2.7.1.48
   Cytidine + UTP => CMP + H+ + UDP  (cytoplasm)
   Genes: ERR2221382.contigs.RAST.CDS.1272

28. ribonucleoside-triphosphate reductase (UTP), EC 1.17.4.2
   Reduced thioredoxin + UTP => dUTP + H2O + Oxidized thioredoxin  (cytoplasm)
   Genes: ERR2221382.contigs.RAST.CDS.577

29. Nucleoside-Diphosphate Kinase (ATP:dUDP), EC 2.7.4.6
   ATP + dUDP <=> ADP + dUTP  (cytoplasm)
   Genes: ERR2221382.contigs.RAST.CDS.1538 or ERR2221382.contigs.RAST.CDS.316

30. Purine-Nucleoside Phosphorylase (Adenosine), EC 2.4.2.1
   Adenosine + phosphate <=> Adenine + alpha-D-Ribose 1-phosphate  (cytoplasm)
   Genes: ERR2221382.contigs.RAST.CDS.419

31. adenine deaminase, EC 3.5.4.2
   Adenine + H2O + H+ => Hypoxanthine + Ammonium  (cytoplasm)
   Genes: ERR2221382.contigs.RAST.CDS.460

32. Purine-Nucleoside Phosphorylase (Xanthosine), EC 2.4.2.-, 2.4.2.1
   phosphate + xanthosine <=> alpha-D-Ribose 1-phosphate + Xanthine  (cytoplasm)
   Genes: ERR2221382.contigs.RAST.CDS.419

33. Ribonucleoside-Diphosphate Reductase (ADP), EC 1.17.4.1
   ADP + Reduced thioredoxin => dADP + H2O + Oxidized thioredoxin  (cytoplasm)
   Genes: ERR2221382.contigs.RAST.CDS.924 and ERR2221382.contigs.RAST.CDS.925 and ERR2221382.contigs.RAST.CDS.705

34. Ribonucleoside-Diphosphate Reductase (GDP), EC 1.17.4.1
   GDP + Reduced thioredoxin => dGDP + H2O + Oxidized thioredoxin  (cytoplasm)
   Genes: ERR2221382.contigs.RAST.CDS.705 and ERR2221382.contigs.RAST.CDS.925 and ERR2221382.contigs.RAST.CDS.924

35. Deoxyguanylate Kinase (dGMP:ATP), EC 2.7.4.12, 2.7.4.13, 2.7.4.8
   ATP + dGMP <=> ADP + dGDP  (cytoplasm)
   Genes: ERR2221382.contigs.RAST.CDS.1311 or ERR2221382.contigs.RAST.CDS.464

36. Nucleoside-Diphosphate Kinase (ATP:dGDP), EC 2.7.4.6
   ATP + dGDP <=> ADP + dGTP  (cytoplasm)
   Genes: ERR2221382.contigs.RAST.CDS.1538 or ERR2221382.contigs.RAST.CDS.316

37. Nucleoside triphosphate tripolyhydrolase, EC 3.1.5.1
   dGTP + H2O => Deoxyguanosine + triphosphate(5-)  (cytoplasm)
   Genes: ERR2221382.contigs.RAST.CDS.238

38. ATP:Deoxyguanosine 5-Phosphotransferase, EC 2.7.1.113
   ATP + Deoxyguanosine => ADP + dGMP + H+  (cytoplasm)
   Genes: (ERR2221382.contigs.RAST.CDS.971 or ERR2221382.contigs.RAST.CDS.614) and (ERR2221382.contigs.RAST.CDS.971 or ERR2221382.contigs.RAST.CDS.614)

39. adenylate kinase (Inorganic triphosphate), EC 2.7.4.3
   AMP + triphosphate(5-) <=> ADP + Diphosphate  (cytoplasm)
   Genes: ERR2221382.contigs.RAST.CDS.1004

40. Ribonucleoside-Diphosphate Reductase (UDP), EC 1.17.4.1
   Reduced thioredoxin + UDP => dUDP + H2O + Oxidized thioredoxin  (cytoplasm)
   Genes: ERR2221382.contigs.RAST.CDS.924 and ERR2221382.contigs.RAST.CDS.925 and ERR2221382.contigs.RAST.CDS.705

41. ribonucleoside-triphosphate reductase (ATP), EC 1.17.4.2
   ATP + Reduced thioredoxin => dATP + H2O + Oxidized thioredoxin  (cytoplasm)
   Genes: ERR2221382.contigs.RAST.CDS.577

42. ribonucleoside-triphosphate reductase (GTP), EC 1.17.4.2
   GTP + Reduced thioredoxin => dGTP + H2O + Oxidized thioredoxin  (cytoplasm)
   Genes: ERR2221382.contigs.RAST.CDS.577

43. Thymidine Kinase (ATP:Thymidine), EC 2.7.1.145, 2.7.1.21
   ATP + Thymidine => ADP + dTMP + H+  (cytoplasm)
   Genes: ERR2221382.contigs.RAST.CDS.1088

44. uridylate kinase (UMP), EC 2.7.4.22
   ATP + UMP => ADP + UDP  (cytoplasm)

45. Xanthosine hydrolase, EC 3.2.2.8
   H2O + xanthosine => D-ribose + Xanthine  (cytoplasm)
   Genes: ERR2221382.contigs.RAST.CDS.1829 or ERR2221382.contigs.RAST.CDS.978 or ERR2221382.contigs.RAST.CDS.676

46. Adenylosuccinate Synthase, EC 6.3.4.4
   L-aspartate + GTP + IMP => N6-(1,2-Dicarboxyethyl)-AMP + GDP + 2 H+ + phosphate  (cytoplasm)
   Genes: ERR2221382.contigs.RAST.CDS.1178

47. ITPcytidine 5-phosphotransferase, EC 2.7.4.14
   Cytidine + ITP(3-) => CMP + H+ + IDP(3-)  (cytoplasm)
   Genes: ERR2221382.contigs.RAST.CDS.1568

48. Nucleoside-Diphosphate Kinase (ATP:IDP), EC 2.7.4.6
   ATP + IDP(3-) <=> ADP + ITP(3-)  (cytoplasm)
   Genes: ERR2221382.contigs.RAST.CDS.1538 or ERR2221382.contigs.RAST.CDS.316

49. Guanylate Kinase (GMP:ATP), EC 2.7.4.8
   ATP + GMP <=> ADP + GDP  (cytoplasm)
   Genes: ERR2221382.contigs.RAST.CDS.464 or ERR2221382.contigs.RAST.CDS.1311

50. GMP Reductase, EC 1.7.1.7
   GMP + 2 H+ + NADPH => IMP + NADP+ + Ammonium  (cytoplasm)
   Genes: ERR2221382.contigs.RAST.CDS.808

51. IMP Dehydrogenase, EC 1.1.1.205
   H2O + IMP + NAD+ => H+ + NADH + Xanthosine 5-phosphate  (cytoplasm)
   Genes: ERR2221382.contigs.RAST.CDS.1838

52. GMP Synthase, EC 6.3.5.2
   ATP + L-glutamine + H2O + Xanthosine 5-phosphate => AMP + L-glutamate + GMP + 2 H+ + Diphosphate  (cytoplasm)
   Genes: ERR2221382.contigs.RAST.CDS.486